Pathway: Oxidative phosphorylation - Pandoraea sputorum
KEGG pathway pspu00190
Organism: Pandoraea sputorum (Prokaryotes > Bacteria > Betaproteobacteria > Pandoraea)
The steps and any description are KEGG's general ones. This genome's genes are matched to them by orthology.
Only part of this genome's gene assignments is listed here.
Class: Metabolism > Energy metabolism

Reactions
* Succinate + Quinone => Fumarate + Hydroquinone. Quinone + Succinate <=> Hydroquinone + Fumarate (R02164, EC 1.3.5.1). Catalysed by succinate dehydrogenase flavoprotein subunit: NA29_12925, NA29_18990; succinate dehydrogenase iron-sulfur subunit: NA29_18985; succinate dehydrogenase cytochrome b subunit: NA29_12935, NA29_19000; succinate dehydrogenase membrane anchor subunit: NA29_18995.
* Ubiquinone + NADH + H+ => Ubiquinol + NAD+. Ubiquinone + NADH + H+ + 4 H+ <=> Ubiquinol + NAD+ + 4 H+ (R11945, EC 7.1.1.2). Catalysed by NADH-quinone oxidoreductase subunit A: NA29_14325; NADH-quinone oxidoreductase subunit B: NA29_19220; NADH-quinone oxidoreductase subunit C: NA29_19215; NADH-quinone oxidoreductase subunit D: NA29_19210; NADH-quinone oxidoreductase subunit E: NA29_19205; NADH-quinone oxidoreductase subunit F: NA29_19200; NADH-quinone oxidoreductase subunit G: NA29_19195; NADH-quinone oxidoreductase subunit H: NA29_19190; NADH-quinone oxidoreductase subunit I: NA29_19185; NADH-quinone oxidoreductase subunit J: NA29_19180; NADH-quinone oxidoreductase subunit K: NA29_19175; NADH-quinone oxidoreductase subunit L: NA29_19170; NADH-quinone oxidoreductase subunit N: NA29_19160.

Other genes on the map
* NA29_02310: ubiquinol-cytochrome c reductase iron-sulfur subunit [K00411; EC 7.1.1.8]
* NA29_02305: cytochrome B [K00412]
* NA29_02300: ubiquinol-cytochrome c reductase cytochrome c1 subunit [K00413]
* NA29_06890: cytochrome bd-I ubiquinol oxidase subunit X [K00424; EC 7.1.1.7]
* NA29_06895: cytochrome d ubiquinol oxidase subunit II [K00426; EC 7.1.1.7]
* NA29_11555: polyphosphate kinase [K00937; EC 2.7.4.1]
* NA29_21605: inorganic pyrophosphatase [K01507; EC 3.6.1.1]
* NA29_03995: F0F1 ATP synthase subunit A [K02108]
* NA29_03985: F-type H+-transporting ATPase subunit b [K02109]
* NA29_03990: F-type H+-transporting ATPase subunit c [K02110]
* NA29_03975: F-type H+/Na+-transporting ATPase subunit alpha [K02111; EC 7.1.2.2, 7.2.2.1]
* NA29_03965: F-type H+/Na+-transporting ATPase subunit beta [K02112; EC 7.1.2.2, 7.2.2.1]
* NA29_03980: F-type H+-transporting ATPase subunit delta [K02113]
* NA29_03960: F0F1 ATP synthase subunit epsilon [K02114]
* NA29_16850: F0F1 ATP synthase subunit epsilon [K02114]
* NA29_03970: F-type H+-transporting ATPase subunit gamma [K02115]
* NA29_06880: protoheme IX farnesyltransferase [K02257; EC 2.5.1.141]
* NA29_06845: cytochrome c oxidase assembly protein [K02258]
* NA29_06875: cytochrome C oxidase subunit I [K02259; EC 1.17.99.9]
* NA29_03265: cytochrome c oxidase subunit I [K02274; EC 7.1.1.9]
* NA29_06840: cytochrome c oxidase subunit I [K02274; EC 7.1.1.9]
* NA29_06835: cytochrome c oxidase subunit II [K02275; EC 7.1.1.9]
* NA29_03250: cytochrome c oxidase subunit IV [K02277; EC 7.1.1.9]
* NA29_10640: cytochrome o ubiquinol oxidase subunit III [K02299]
* NA29_23070: cytochrome o ubiquinol oxidase subunit III [K02299]
* NA29_22050: hypothetical protein [K08738]
* NA29_24630: cytochrome C [K08738]
* NA29_23885: polyphosphate kinase [K22468; EC 2.7.4.34]

Modules complete in this genome
* NADH:quinone oxidoreductase, prokaryotes (M00144)
* Succinate dehydrogenase, prokaryotes (M00149)
* Cytochrome bc1 complex respiratory unit (M00151)
* Cytochrome c oxidase, prokaryotes (M00155)
* F-type ATPase, prokaryotes and chloroplasts (M00157)
